Organism: Roseibium alexandrii DFL-11. Proteins placed by automatic annotation (unreviewed entries).

Other members. Genes: SADFL11_3431 (A0A5E8H121)

Pathway: purine nucleoside salvage (purine metabolism) in Roseibium alexandrii DFL-11.
